N-acetylneuraminate degradation in Agreia pratensis

Class: Amino-sugar metabolism. Proteins placed by automatic annotation (unreviewed entries).

Sub-pathway: D-fructose 6-phosphate from N-acetylneuraminate
Step 5 of 5: glucosamine-6-phosphate deaminase (EC 3.5.99.6). Genes: nagB (SAMN06296010_3239, A0A1X7L3J3)
  alpha-D-glucosamine 6-phosphate + H2O = beta-D-fructose 6-phosphate + NH4(+) [RHEA:12172]
